Pyridoxal 5'-phosphate salvage in Hydrogenophaga aromaticivorans

Class: Cofactor metabolism. Proteins placed by automatic annotation (unreviewed entries).

Sub-pathway: pyridoxal 5'-phosphate from pyridoxine 5'-phosphate
Step 1 of 1: pyridoxal 5'-phosphate synthase (EC 1.4.3.5). Genes: pdxH (F3K02_11010, A0A7Y8GVR3)
  pyridoxine 5'-phosphate + O2 = pyridoxal 5'-phosphate + H2O2 [RHEA:15149]
  pyridoxamine 5'-phosphate + O2 + H2O = pyridoxal 5'-phosphate + H2O2 + NH4(+) [RHEA:15817]
